Arginine and proline metabolism in Jejuia pallidilutea JCM 19301
Subsystem of EMBL GEMs Jejuia pallidilutea JCM 19301, a genome-scale metabolic model of Jejuia pallidilutea JCM 19301. It holds 22 reactions and 18 genes.
The model file names no subsystems; reactions are grouped by the subsystem or pathway that their identifiers have in BiGG, VMH, KEGG or MetaCyc, so a group may be only a fragment of its pathway.

1. Acetylornithine deacetylase, EC 3.5.1.16
   N2-Acetyl-L-ornithine + H2O → Acetate + Ornithine  (cytosol)
   Genes: WP_042241683.1 or WP_042246105.1

2. Ornithine carbamoyltransferase, EC 2.1.3.3
   Carbamoyl phosphate + Ornithine ⇌ L-Citrulline + H+ + Phosphate  (cytosol)
   Genes: WP_042241677.1

3. Argininosuccinate synthase, EC 6.3.4.5
   L-Aspartate + ATP + L-Citrulline → AMP + N(omega)-(L-Arginino)succinate + H+ + Diphosphate  (cytosol)
   Genes: WP_042241668.1

4. Argininosuccinate lyase, EC 4.3.2.1
   N(omega)-(L-Arginino)succinate ⇌ L-Arginine + Fumarate  (cytosol)
   Genes: WP_042241685.1

5. Arginine decarboxylase, EC 4.1.1.19
   L-Arginine + H+ → Agmatine + CO2  (cytosol)
   Genes: WP_042242975.1

6. Agmatinase, EC 3.5.3.11
   Agmatine + H2O → Putrescine + Urea  (cytosol)
   Genes: WP_042242978.1

7. Putrescine Transaminase, EC 2.6.1.82
   2-Oxoglutarate + Putrescine → 4-Aminobutanal + L-Glutamate  (cytosol)

8. Aminobutyraldehyde dehydrogenase, EC 1.2.1.3
   4-Aminobutanal + H2O + NAD+ → 4-Aminobutanoate + 2 H+ + NADH  (cytosol)
   Genes: WP_042244626.1

9. N-acetylglutamate synthase, EC 2.3.1.1
   Acetyl-CoA + L-Glutamate → N-Acetyl-L-glutamate + CoA + H+  (cytosol)

10. Acetylglutamate kinase, EC 2.7.2.8
   N-Acetyl-L-glutamate + ATP → N-Acetyl-L-glutamyl 5-phosphate + ADP  (cytosol)
   Genes: WP_042241680.1

11. N-acetyl-g-glutamyl-phosphate reductase, EC 1.2.1.38
   N-Acetyl-L-glutamate 5-semialdehyde + NADP+ + Phosphate ⇌ N-Acetyl-L-glutamyl 5-phosphate + H+ + NADPH  (cytosol)
   Genes: WP_042241919.1

12. Acetylornithine transaminase, EC 2.6.1.11
   N2-Acetyl-L-ornithine + 2-Oxoglutarate ⇌ N-Acetyl-L-glutamate 5-semialdehyde + L-Glutamate  (cytosol)
   Genes: WP_042241922.1 or WP_042244675.1

13. N-acetylornithine deacetylase
   N-Acetyl-L-glutamate 5-semialdehyde + H2O → Acetate + L-Glutamate 5-semialdehyde  (cytosol)
   Genes: WP_042241683.1 or WP_042246105.1

14. L-glutamate 5-semialdehyde dehydratase (spontaneous)
   L-Glutamate 5-semialdehyde → 1-Pyrroline-5-carboxylate + H+ + H2O  (cytosol)
   Genes: none (spontaneous)

15. Pyrroline-5-carboxylate reductase, EC 1.5.1.2
   1-Pyrroline-5-carboxylate + 2 H+ + NADPH → NADP+ + L-Proline  (cytosol)
   Genes: WP_042242647.1

16. Glutamate 5-kinase, EC 2.7.2.11
   ATP + L-Glutamate → ADP + L-Glutamate 5-phosphate  (cytosol)
   Genes: WP_042241674.1

17. Glutamate-5-semialdehyde dehydrogenase, EC 1.2.1.41
   L-Glutamate 5-phosphate + H+ + NADPH → L-Glutamate 5-semialdehyde + NADP+ + Phosphate  (cytosol)
   Genes: WP_042241671.1

18. Ornithine transaminase, EC 2.6.1.13
   2-Oxoglutarate + Ornithine → L-Glutamate + L-Glutamate 5-semialdehyde  (cytosol)
   Genes: WP_042241922.1

19. Arginine decarboxylase, EC 4.1.1.19
   L-Arginine + H+ → Agmatine + CO2  (periplasm)
   Genes: WP_042242975.1

20. Carbamoyl-phosphate synthase (glutamine-hydrolysing), EC 6.3.5.5
   2 ATP + L-Glutamine + H2O + Bicarbonate → 2 ADP + Carbamoyl phosphate + L-Glutamate + 2 H+ + Phosphate  (cytosol)
   Genes: WP_042244183.1 or WP_042246895.1 or (WP_042244183.1 and WP_042246895.1)

21. Succinate-semialdehyde dehydrogenase (NAD), EC 1.2.1.24
   H2O + NAD+ + Succinic semialdehyde → 2 H+ + NADH + Succinate  (cytosol)
   Genes: WP_042245458.1

22. Succinate-semialdehyde dehydrogenase (NADP), EC 1.2.1.79
   H2O + NADP+ + Succinic semialdehyde → 2 H+ + NADPH + Succinate  (cytosol)
   Genes: WP_042245458.1